# Galk2
Organism: Mus musculus (translated from human by orthology)
Identifier: B7ZCT5

Regulation collected from pathway and interaction resources:
- Ar (Androgen receptor) regulates transcription of Galk2 [HTRIdb; PMID 20610535]
- E2f4 (Transcription factor E2F4) regulates transcription of Galk2 [HTRIdb; PMID 17531812]
- Foxp3 (Forkhead box protein P3) regulates transcription of Galk2 [HTRIdb; PMID 20554955]
- Tp73 (Tumor protein p73) regulates transcription of Galk2 [HTRIdb; PMID 21245298]